Far2
Organism: Mus musculus (translated from human by orthology)
Evidence: text mining, prediction, high-throughput screens or automatic expansion of pathway diagrams; not curated as such by hand
Identifier: Q7TNT2
Protein name: Fatty acyl-CoA reductase 2

Text-mined or predicted regulation:
1. Transcription factors without a cited paper, each regulates transcription of Far2: Cebpa, Ctcf, E2f1, Egr1, Ets1, Fos, Foxa1, Gata2, Gata3, Mitf, Runx1, Sox2, Spi1, Tfap2c, Tp53 [PAZAR, DoRothEA confidence D]; Lyl1 [ARACNe-GTEx, ReMap, DoRothEA confidence C]; Nr4a1 [ReMap, DoRothEA confidence D]; Stat1, Tal1 [ARACNe-GTEx, PAZAR, DoRothEA confidence D]